Methylglyoxal degradation in Mollisia scopiformis

Class: Secondary metabolite metabolism. Proteins placed by automatic annotation (unreviewed entries).

Sub-pathway: (R)-lactate from methylglyoxal
Step 1 of 2: lactoylglutathione lyase (EC 4.4.1.5). Genes: LY89DRAFT_592953 (A0A194WWX1)
  (R)-S-lactoylglutathione = methylglyoxal + glutathione [RHEA:19069]
Step 2 of 2: hydroxyacylglutathione hydrolase (EC 3.1.2.6). Genes: LY89DRAFT_704779 (A0A194XPU6)
  an S-(2-hydroxyacyl)glutathione + H2O = a 2-hydroxy carboxylate + glutathione + H(+) [RHEA:21864]
